Exchange and demand reactions in Lactobacillus perolens DSM 12744
Subsystem of EMBL GEMs Lactobacillus perolens DSM 12744, a genome-scale metabolic model of Lactobacillus perolens DSM 12744. It holds 147 reactions.

Boundary reactions, extracellular space, both ways: D-Glucose; H2O; 2',3'-Cyclic AMP; 2',3'-Cyclic CMP; 2',3'-Cyclic GMP; 2',3'-Cyclic UMP; Meso-2,6-Diaminoheptanedioate; H+; 2 Hydroxymethyl phenol; 2-Phosphoglycolate; L-Leucine; 3'-AMP; 3'-cmp; 3'-GMP; 3 Hydroxyphenylacetic acid; 3'-UMP; 4-Hydroxybenzoate; Chloride; L-alanine-D-glutamate-meso-2,6-diaminoheptanedioate-D-alanine; Dextrin; L-Arabinose; L Arabinitol; Acetaldehyde; N-Acetyl-D-glucosamine; Choline; Phosphate; Riboflavin; Adenosine; Ammonium; Adenine; D-Alanyl-D-alanine; L-Cysteine; D-Alanine; L-Glutamine; Glycine; L-Serine; L-Threonine; L-Arginine; Cys-Gly; Maltose; N-Acetyl-D-glucosamine(anhydrous)N-Acetylmuramic acid; D Arabinose; Fe3+; Arbutin; L-Lysine; Ornithine; L-Aspartate; Potassium; L-Proline; Cellobiose; Methanol; Alpha Methyl D glucoside; Beta Methylglucoside; Butyrate (n-C4:0); Benzyl alcohol; Benzoate; Calcium; Choline sulfate; Citrate; Magnesium; Mn2+; Co2+; Zinc; Succinate; CO2; Coenzyme A; L-Carnitine; Cytosine; Cu2+; Cu+; O2; L-Glutamate; Diacetyl; Deoxyribose; D-Serine; D-Galacturonate; Fe2+; Folate; D-Fructose; L-Fucose; Fumarate; Sn-Glycero-3-phosphocholine; Sn-Glycero-3-phospho-1-inositol; Glycerophosphoserine; Reduced glutathione; D-Gluconate; D Gluconate; D-Glucuronate; Beta-1,3/1,4-glucan (Barley, n=6, Glc beta1->3,4 Glc); Beta-1,3/1,4-glucan (Barley, n=4, Glc beta1->3,4 Glc); Glycerol 3-phosphate; D-Glyceraldehyde; Glycine betaine; Glycerol; Guanosine; Oxidized glutathione; Hydrogen peroxide; Guanine; Hydrogen sulfide; L-Histidine; 4-Hydroxyphenylacetate; Hydroquinone; Hypoxanthine; L-Isoleucine; Myo-Inositol; Lactose; Laminaribiose; Maltoheptaose; D-Mannose; Two linked disacharide pentapeptide murein units (uncrosslinked, middle of chain); Two disacharide linked murein units, pentapeptide crosslinked tetrapeptide (A2pm->D-ala) (middle of chain); Two disacharide linked murein units, pentapeptide corsslinked tripeptide (A2pm->A2pm) (middle of chain); Three linked disacharide pentapeptide murein units (uncrosslinked, middle of chain); Three disacharide linked murein units (pentapeptide crosslinked tetrapeptide (A2pm->D-ala) tetrapeptide corsslinked tetrapeptide (A2pm->D-ala)) (middle of chain); Melibiose; L-Methionine; Undecaprenyl-diphospho-N-acetylmuramoyl-(N-acetylglucosamine)-L-ala-D-glu-meso-2,6-diaminopimeloyl-D-ala-D-ala; Undecaprenyl diphosphate; NMN; Nicotinamide; Nitrite; (R)-Pantothenate; Putrescine; Urate; L-Valine; Raffinose; Spermidine; Urea; D-Ribose; Salmochelin-S4-Fe-III; Salmochelin-S4; Salicin; D-Sorbitol; Shikimate; Sulfur; Sucrose; Thiamin; Trimethylamine; Trimethylamine N-oxide; Trehalose; Undecaprenyl phosphate; Uracil; Xanthine; L-Xylulose.

Boundary reactions, cytosol, leaves the system: 2-Octaprenyl-6-hydroxyphenol; 5'-deoxyribose; 4-hydroxy-5-methyl-3(2H)-furanone.